Tetrahydrofolate interconversion in Kribbella kalugense

Class: One-carbon metabolism. Proteins placed by automatic annotation (unreviewed entries).

Member: glycine hydroxymethyltransferase (EC 2.1.2.1). Genes: glyA (EV650_1584, A0A4R8A0D9)
  (6R)-5,10-methylene-5,6,7,8-tetrahydrofolate + glycine + H2O = (6S)-5,6,7,8-tetrahydrofolate + L-serine [RHEA:15481]
Member: methylenetetrahydrofolate reductase (NADH) (EC 1.5.1.54); methylenetetrahydrofolate reductase [NAD(P)H] (EC 1.5.1.20). Genes: EV650_3795 (A0A4R7ZPI2), EV650_2179 (A0A4R7ZYP8)
  (6S)-5-methyl-5,6,7,8-tetrahydrofolate + NAD(+) = (6R)-5,10-methylene-5,6,7,8-tetrahydrofolate + NADH + H(+) [RHEA:19821]
Member: methylenetetrahydrofolate dehydrogenase (NADP(+)) (EC 1.5.1.5); methenyltetrahydrofolate cyclohydrolase (EC 3.5.4.9). Genes: folD (EV650_6865, A0A4R7ZCT6), folD (EV650_1028, A0A4R7ZW58)
  (6R)-5,10-methylene-5,6,7,8-tetrahydrofolate + NADP(+) = (6R)-5,10-methenyltetrahydrofolate + NADPH [RHEA:22812]
  (6R)-5,10-methenyltetrahydrofolate + H2O = (6R)-10-formyltetrahydrofolate + H(+) [RHEA:23700]
